# Bacterial chemotaxis - Sphingomonas panacis
KEGG pathway span02030
Organism: Sphingomonas panacis (Prokaryotes > Bacteria > Alphaproteobacteria > Sphingomonas)
Genes are placed on KEGG's reference pathway by orthology. The organism may not use every step.
Class: Cellular Processes > Cell motility

[Interactions and regulation (reference wiring, genes placed by orthology)]
- Key: -> activation, -| inhibition, => induced expression, =| repressed expression, --- binding, -+- dissociation, ..> indirect effect, -/- lost interaction, ... state change.
- AWL63_08400 [cheA]/AWL63_17645 [cheA] -> AWL63_03700 [cheB]/AWL63_08410 [cheB]/AWL63_03695 [cheBR] (phosphorylation)
- AWL63_03700 [cheB]/AWL63_08410 [cheB]/AWL63_03695 [cheBR] -> AWL63_01885 [mcp] (demethylation, inhibition)
- AWL63_01885 [mcp] -> AWL63_08400 [cheA]/AWL63_17645 [cheA]
- AWL63_08405 [cheR]/AWL63_03695 [cheBR] -> AWL63_01885 [mcp] (methylation, inhibition)

[Genes]
- AWL63_08405: chemotaxis protein CheR [K00575; EC 2.1.1.80]
- AWL63_01885: chemotaxis protein [K03406]
- AWL63_08400: chemotaxis protein CheA [K03407; EC 2.7.13.3]
- AWL63_17645: chemotaxis protein CheA [K03407; EC 2.7.13.3]
- AWL63_08385: chemotaxis protein CheX [K03410]
- AWL63_03700: hypothetical protein [K03412; EC 3.1.1.61, 3.5.1.44]
- AWL63_08410: chemotaxis response regulator protein-glutamate methylesterase [K03412; EC 3.1.1.61, 3.5.1.44]
- AWL63_03695: methyltransferase [K13924; EC 2.1.1.80, 3.1.1.61]
